Organism: Prevotella bivia DSM 20514. Proteins placed by automatic annotation (unreviewed entries).

Member: ribonucleoside-diphosphate reductase (EC 1.17.4.1). Genes: PrebiDRAFT_0538 (I4Z7U8), PrebiDRAFT_0539 (I4Z7U9)
  a 2'-deoxyribonucleoside 5'-diphosphate + [thioredoxin]-disulfide + H2O = a ribonucleoside 5'-diphosphate + [thioredoxin]-dithiol [RHEA:23252]

Pathway: DNA replication (genetic information processing) in Prevotella bivia DSM 20514.
